Cytoskeleton organisation > microtubular network > microtubule Tubulin heterodimer formation > Augmin gamma-Tubulin Ring Complex recruiting complex > component AUG1
Oryza sativa ssp. japonica, MapMan bin assignment (PLAZA 5.0)

Identifier: 20.1.2.2.1
Parent bin: Cytoskeleton organisation > microtubular network > microtubule Tubulin heterodimer formation > Augmin gamma-Tubulin Ring Complex recruiting complex

Genes assigned to this bin (1):
- LOC4345035 (AUGMIN subunit 1)
